L-methionine biosynthesis via salvage pathway in Holdemania filiformis

Class: Amino-acid biosynthesis. Proteins placed by automatic annotation (unreviewed entries).

Other members. Genes: DWY25_14390 (A0A412FNZ4), DWY25_01620 (A0A412G6Z5)
